Pyridoxal 5'-phosphate biosynthesis in Brevibacterium siliguriense

Class: Cofactor biosynthesis. Proteins placed by automatic annotation (unreviewed entries).

Member: pyridoxal 5'-phosphate synthase (glutamine hydrolyzing) (EC 4.3.3.6). Genes: pdxS (SAMN04489752_2633, A0A1H1VFL4)
  aldehydo-D-ribose 5-phosphate + D-glyceraldehyde 3-phosphate + L-glutamine = pyridoxal 5'-phosphate + L-glutamate + phosphate + 3 H2O + H(+) [RHEA:31507]
Member: pyridoxal 5'-phosphate synthase (glutamine hydrolyzing) (EC 4.3.3.6); glutaminase (EC 3.5.1.2). Genes: pdxT (SAMN04489752_2634, A0A1H1VF54)
  aldehydo-D-ribose 5-phosphate + D-glyceraldehyde 3-phosphate + L-glutamine = pyridoxal 5'-phosphate + L-glutamate + phosphate + 3 H2O + H(+) [RHEA:31507]
  L-glutamine + H2O = L-glutamate + NH4(+) [RHEA:15889]
